Organism: Populus trichocarpa
Source: MapMan bin assignment (PLAZA 5.0)

Component THOC1/HPR1 (2):
LOC7460257 LOC7455804

Component THOC2/Tho2 (2):
- LOC18104229 (THO complex subunit 2)
- LOC7455213 (THO complex subunit 2)

Component THOC3/Tex1 (1):
- LOC7457665 (THO complex subunit 3)

Component THOC5 (2):
LOC7464925, Potri.002G125300

Component THOC6 (1):
- LOC18101254 (THO complex subunit 6)

Component THOC7 (2):
- LOC18104189 (THO complex subunit 7A)
- LOC7493911 (THO complex subunit 7A)

MapMan bin: RNA processing > messenger ribonucleoparticle (mRNP) export > TREX/THO mRNP trafficking complex > THO subcomplex
Identifier: 16.10.1.1
Parent bin: RNA processing > messenger ribonucleoparticle (mRNP) export > TREX/THO mRNP trafficking complex
Child terms with annotated genes: RNA processing > messenger ribonucleoparticle (mRNP) export > TREX/THO mRNP trafficking complex > THO subcomplex > component THOC1/HPR1 (2); RNA processing > messenger ribonucleoparticle (mRNP) export > TREX/THO mRNP trafficking complex > THO subcomplex > component THOC2/Tho2 (2); RNA processing > messenger ribonucleoparticle (mRNP) export > TREX/THO mRNP trafficking complex > THO subcomplex > component THOC3/Tex1 (1); RNA processing > messenger ribonucleoparticle (mRNP) export > TREX/THO mRNP trafficking complex > THO subcomplex > component THOC5 (2); RNA processing > messenger ribonucleoparticle (mRNP) export > TREX/THO mRNP trafficking complex > THO subcomplex > component THOC6 (1); RNA processing > messenger ribonucleoparticle (mRNP) export > TREX/THO mRNP trafficking complex > THO subcomplex > component THOC7 (2)
